A KEGG organism pathway
Organism: Haemaphysalis longicornis (longhorned tick) (Eukaryotes > Animals > other Arthropods > Chelicerates)
Derived from the reference map by orthology, which does not show that the pathway is active here.
Only part of this genome's gene assignments is listed here.

Interactions and regulation (reference wiring, genes placed by orthology)
* Hspc300 activates Arpc4 group (Arpc4, Arpc1, Arp3, Arp2).
* P120ctn inhibits 144159053 [RHOA].
* 144159053 [RHOA] activates Rok.
* Alpha-cat binds Actn.
* Alpha-cat activates Mer.
* Egfr indirectly activates Ras85d/144169791 [MRAS].
* Hspc300 activates Arpc4 group.
* Cad99c binds the complex of Tmhs/144178556 [LHFPL] + 144167466 [TMIE] + Cib2.
* 144138495 [USH1G] binds Ck.
* Daam dissociates from 144159053 [RHOA].
* 144159053 [RHOA] indirectly activates Bsk.
* Rac1/Mtl indirectly activates Bsk.

Genes
* 144155787: frizzled 1/7 [K02432]
* Egfr (144170370): epidermal growth factor receptor [K04361; EC 2.7.10.1]
* Cad96ca (144152689): fibroblast growth factor receptor 1 [K04362; EC 2.7.10.1]
* Rl (144145959): mitogen-activated protein kinase 1/3 [K04371; EC 2.7.11.24]
* Rac1 (144138889): Ras-related C3 botulinum toxin substrate 1 [K04392]
* Mtl (144168862): Ras-related C3 botulinum toxin substrate 1 [K04392]
* Cdc42 (144145464): cell division control protein 42 [K04393]
* Bsk (144148508): mitogen-activated protein kinase 8/9/10 (c-Jun N-terminal kinase) [K04440; EC 2.7.11.24]
* 144158420: p38 MAP kinase [K04441; EC 2.7.11.24]
* Vang (144178160): vang-like [K04510]
* Daam (144142491): dishevelled associated activator of morphogenesis [K04512]
* 144159053: Ras homolog gene family, member A [K04513]
* Rok (144158140): Rho-associated protein kinase 1 [K04514; EC 2.7.11.39]
* Alpha-cat (144156000): catenin alpha [K05691]
* Actn (144150022): actinin alpha 1/4 [K05699]
* Hspc300 (144155293): chromosome 3 open reading frame 10 [K05752]
* Arpc4 (144151544): actin related protein 2/3 complex, subunit 4 [K05755]
* Arpc1 (144137929): actin related protein 2/3 complex, subunit 1A/1B [K05757]
* 144149806: MAGUK p55 subfamily member 5 [K06091]
* 14-3-3epsilon (144145746): 14-3-3 protein epsilon [K06630]
* Ras85d (144162564): GTPase KRas [K07827]
* 144169791: Ras-related protein M-Ras [K07831]
* Ck (144169614): myosin VIIa [K10359]
* Cad99c (144153832): protocadherin-15 [K16500]
* Mer (144145235): merlin [K16684]
* Arp2 (144149800): actin-related protein 2 [K17260]
* Arp3 (144155768): actin-related protein 3 [K18584]
* 144138495: Usher syndrome type-1G protein [K21878]
* P120ctn (144162969): catenin delta-2 [K23491]
* Cib2 (144169565): calcium and integrin-binding protein 2 [K23837]
* Tmhs (144153991): LHFPL tetraspan subfamily member protein [K23893]
* 144178556: LHFPL tetraspan subfamily member protein [K23893]
* 144167466: transmembrane inner ear expressed protein [K23907]

Name of this pathway: Cadherin signaling - Haemaphysalis longicornis (longhorned tick)
KEGG pathway hlg04519
